AGORA2 Desulfovibrio legallii KHC7: Alanine and aspartate metabolism
Organism: Desulfovibrio legallii KHC7
9 reactions and 11 genes.

- L-alanine + glyoxylate → Glycine + Pyruvate in the cytosol. Alanine glyoxylate aminotransferase (irreversible) (EC 2.6.1.44), encoded by BLS55_RS00920 and BLS55_RS00920.
- L-alanine + H2O + NAD+ ⇌ H+ + NADH + Ammonium + Pyruvate in the cytosol. Alanine dehydrogenase (EC 1.4.1.1), encoded by BLS55_RS08170.
- L-alanine ⇌ D-alanine in the cytosol. Alanine Racemase (EC 5.1.1.1), encoded by BLS55_RS06855.
- 2 D-alanine + ATP → ADP + D-Alanyl-D-alanine + H+ + phosphate in the cytosol. D-alanine--D-alanine ligase (EC 6.3.2.4), no gene assigned.
- N(omega)-(L-Arginino)succinate ⇌ L-arginine + Fumarate in the cytosol. Argininosuccinate Lyase (EC 4.3.2.1), encoded by BLS55_RS02795.
- L-aspartate + ATP + L-citrulline → AMP + N(omega)-(L-Arginino)succinate + H+ + Diphosphate in the cytosol. Argininosuccinate Synthase (EC 6.3.4.5), encoded by BLS55_RS02790.
- L-aspartate + ATP + L-glutamine + H2O → AMP + L-asparagine + L-glutamate + H+ + Diphosphate in the cytosol. Asparagine Synthase (Glutamine-Hydrolysing) (EC 6.3.5.4), encoded by BLS55_RS01755.
- L-asparagine + H2O → L-aspartate + Ammonium in the cytosol. L-Asparagine Amidohydrolase / Cyanoamino Acid Metabolism / Nitrogen Metabolism Ec:3.5.1.1 Ec:3.5.1.38, encoded by BLS55_RS05785.
- 2-Oxoglutarate + L-aspartate ⇌ L-glutamate + Oxaloacetate in the cytosol. Aspartate Transaminase (EC 2.6.1.1), encoded by BLS55_RS00790 or BLS55_RS09915 or BLS55_RS04875 or BLS55_RS06370.